Organism: Gouania willdenowi. Proteins placed by automatic annotation (unreviewed entries).

Other members. Genes: acaca (A0A8C5HNU6)

Pathway: malonyl-CoA biosynthesis (lipid metabolism) in Gouania willdenowi.
